Organism: Xenopus tropicalis

Ligands in cell-cell communication lists:
rnf138: listed by ConnectomeDB2025; inferred from the human pair; PMID 32365351
sema3a: listed by ConnectomeDB2025; inferred from the human pair; PMID 10520994, 11239433
sema3f: listed by ConnectomeDB2025; inferred from the human pair; PMID 11239433, 26156437
sema5b: listed by ConnectomeDB2025; inferred from the human pair; PMID 25313870, 26633812
sema6c: listed by ConnectomeDB2025; inferred from the human pair; PMID 17145500, 22632726
sema6d: listed by ConnectomeDB2025; inferred from the human pair; PMID 14977921, 17145500, 22632726
slit1: listed by ConnectomeDB2025; inferred from the human pair; PMID 25485759
slit2: listed by ConnectomeDB2025; inferred from the human pair; PMID 25485759
slit3: listed by ConnectomeDB2025; inferred from the human pair; PMID 25485759, 39386533

Receptor: plxna1